Pathway: Cornified envelope formation - Wolffia australiana
KEGG pathway wau04382
Organism: Wolffia australiana (Eukaryotes > Plants > Monocots > Alismatales)
Derived from the reference map by orthology, which does not show that the pathway is active here.
Only part of this genome's gene assignments is listed here.
Class: Organismal Systems > Development and regeneration

Genes:
* LOC144714766 (144714766): serine/threonine-protein phosphatase 2A regulatory subunit A [K03456]
* LOC144701111 (144701111): serine/threonine-protein phosphatase 2A regulatory subunit B [K04354]
* LOC144701959 (144701959): serine/threonine-protein phosphatase 2A catalytic subunit [K04382; EC 3.1.3.16]
* LOC144703767 (144703767): serine/threonine-protein phosphatase 2A catalytic subunit [K04382; EC 3.1.3.16]
* LOC144709607 (144709607): serine/threonine-protein phosphatase 2A catalytic subunit [K04382; EC 3.1.3.16]
